Pathway: Arginine and proline metabolism - Drosophila simulans
KEGG pathway dsi00330
Organism: Drosophila simulans (Eukaryotes > Animals > Insects > Diptera)
Genes are placed on KEGG's reference pathway by orthology. The organism may not use every step.
Class: Metabolism > Amino acid metabolism

Proline metabolism (module M00972, complete in this genome):
(1) L-Ornithine <=> L-Glutamate 5-semialdehyde. L-Ornithine + 2-Oxoglutarate <=> L-Glutamate 5-semialdehyde + L-Glutamate (R00667, EC 2.6.1.13). Catalysed by ornithine--oxo-acid transaminase: Dsim_GD12261 (Dsimw501_GD12261).
(2) L-Glutamate 5-semialdehyde <=> (S)-1-Pyrroline-5-carboxylate. L-Glutamate 5-semialdehyde <=> (S)-1-Pyrroline-5-carboxylate + H2O (R03314). Non-enzymatic.
(3) (S)-1-Pyrroline-5-carboxylate <=> L-Proline. L-Proline + NAD+ <=> (S)-1-Pyrroline-5-carboxylate + NADH + H+ (R01248, EC 1.5.1.2). Catalysed by pyrroline-5-carboxylate reductase: Dsim_GD19166 (Dsimw501_GD19166), Dsim_GD19267 (Dsimw501_GD19267). Alternatively: L-Proline + NADP+ <=> (S)-1-Pyrroline-5-carboxylate + NADPH + H+ (R01251, EC 1.5.1.2). Catalysed by pyrroline-5-carboxylate reductase: Dsim_GD19166, Dsim_GD19267.
(4) L-Proline => (S)-1-Pyrroline-5-carboxylate. L-Proline + Quinone <=> (S)-1-Pyrroline-5-carboxylate + Hydroquinone (R01253, EC 1.5.5.2). Catalysed by proline dehydrogenase: Dsim_GD17534 (Dsimw501_GD17534).

Proline biosynthesis, glutamate => proline (module M00015, complete in this genome):
(1) L-Glutamate => L-Glutamyl 5-phosphate. ATP + L-Glutamate <=> ADP + L-Glutamyl 5-phosphate (R00239, EC 2.7.2.11). Catalysed by delta-1-pyrroline-5-carboxylate synthetase: Dsim_GD15014 (Dsimw501_GD15014).
(2) L-Glutamyl 5-phosphate => L-Glutamate 5-semialdehyde. L-Glutamate 5-semialdehyde + Orthophosphate + NADP+ <=> L-Glutamyl 5-phosphate + NADPH + H+ (R03313, EC 1.2.1.41). Catalysed by delta-1-pyrroline-5-carboxylate synthetase: Dsim_GD15014.
(3) L-Glutamate 5-semialdehyde <=> (S)-1-Pyrroline-5-carboxylate. L-Glutamate 5-semialdehyde <=> (S)-1-Pyrroline-5-carboxylate + H2O (R03314). Non-enzymatic.
(4) (S)-1-Pyrroline-5-carboxylate <=> L-Proline. Reaction R01251 (Dsim_GD19166, Dsim_GD19267), as in step 3 of module M00972.

Polyamine biosynthesis, arginine => ornithine => putrescine (module M00134, complete in this genome):
(1) L-Arginine => L-Ornithine. L-Arginine + H2O <=> L-Ornithine + Urea (R00551, EC 3.5.3.1). Catalysed by arginase: Dsim_GD16510 (Dsimw501_GD16510).
(2) L-Ornithine => Putrescine. L-Ornithine <=> Putrescine + CO2 (R00670, EC 4.1.1.17). Catalysed by ornithine decarboxylase: Dsim_GD15360 (Dsimw501_GD15360), Dsim_GD27230 (Dsimw501_GD27230).

Polyamine biosynthesis, arginine => agmatine => putrescine => spermidine (module M00133, partly present):
(1) L-Arginine => Agmatine. Reaction R00566. No gene is listed for this step.
(2) Agmatine => Putrescine. Reaction R01157. No gene is listed for this step.
(3) New starting compound: S-Adenosyl-L-methionine => S-Adenosylmethioninamine. S-Adenosyl-L-methionine + H+ <=> S-Adenosylmethioninamine + CO2 (R00178, EC 4.1.1.50). Catalysed by S-adenosylmethionine decarboxylase: Dsim_GD23679 (Dsimw501_GD23679).
(4) S-Adenosylmethioninamine + Putrescine => Spermidine. S-Adenosylmethioninamine + Putrescine <=> 5'-Methylthioadenosine + Spermidine (R01920, EC 2.5.1.16). Catalysed by spermidine synthase: Dsim_GD18634 (Dsimw501_GD18634).

Further reactions:
- N4-Acetylaminobutanal => 4-Acetamidobutanoate. N4-Acetylaminobutanal + NAD+ + H2O <=> 4-Acetamidobutanoate + NADH + H+ (R05050, EC 1.2.1.3). Catalysed by aldehyde dehydrogenase (NAD+): Dsim_GD23600 (Dsimw501_GD23600), Dsim_GD18107 (Dsimw501_GD18107); aldehyde dehydrogenase family 7 member A1: Dsim_GD12292 (Dsimw501_GD12292).
- L-Glutamate 5-semialdehyde => L-Glutamate. L-Glutamate 5-semialdehyde + NADP+ + H2O <=> L-Glutamate + NADPH + H+ (R13148, EC 1.2.1.88). Catalysed by 1-pyrroline-5-carboxylate dehydrogenase: Dsim_GD17558 (Dsimw501_GD17558), Dsim_GD14474 (Dsimw501_GD14474), Dsim_GD20905 (Dsimw501_GD20905).
- L-Arginine => L-Arginine phosphate. ATP + L-Arginine <=> ADP + L-Arginine phosphate (R00554, EC 2.7.3.3). Catalysed by arginine kinase: Dsim_GD19054 (Dsimw501_GD19054), Dsim_GD14150 (Dsimw501_GD14150), Dsim_GD29168 (Dsimw501_GD29168).
- L-Arginine => N(omega)-Hydroxyarginine. L-Arginine + Oxygen + NADPH + H+ <=> N(omega)-Hydroxyarginine + NADP+ + H2O (R00558, EC 1.14.13.39). Catalysed by nitric-oxide synthase, brain: Dsim_GD22223 (Dsimw501_GD22223).
- N(omega)-Hydroxyarginine => Nitric oxide. NADPH + 2 N(omega)-Hydroxyarginine + 2 Oxygen + H+ <=> NADP+ + 2 Nitric oxide + 2 L-Citrulline + 2 H2O (R00111, EC 1.14.13.39). Catalysed by nitric-oxide synthase, brain: Dsim_GD22223.
- 4-Aminobutanoate => Homocarnosine. Homocarnosine + H2O <=> 4-Aminobutanoate + L-Histidine (R01992, EC 3.4.13.18). Catalysed by cytosolic nonspecific dipeptidase: Dsim_GD10382 (Dsimw501_GD10382).
- 4-Aminobutyraldehyde => 4-Aminobutanoate. 4-Aminobutyraldehyde + NADP+ + H2O <=> 4-Aminobutanoate + NADPH + H+ (R01986, EC 1.2.1.3). Catalysed by aldehyde dehydrogenase (NAD+): Dsim_GD23600, Dsim_GD18107; aldehyde dehydrogenase family 7 member A1: Dsim_GD12292.
- 4-Aminobutyraldehyde => 4-Aminobutanoate. 4-Aminobutyraldehyde + NAD+ + H2O <=> 4-Aminobutanoate + NADH + H+ (R02549, EC 1.2.1.3). Catalysed by aldehyde dehydrogenase (NAD+): Dsim_GD23600, Dsim_GD18107; aldehyde dehydrogenase family 7 member A1: Dsim_GD12292.
- Putrescine => N-Acetylputrescine. Acetyl-CoA + Putrescine <=> CoA + N-Acetylputrescine (R01154, EC 2.3.1.57). Catalysed by diamine N-acetyltransferase: Dsim_GD18993 (Dsimw501_GD18993).
- S-Adenosylmethioninamine + Spermidine => Spermine. S-Adenosylmethioninamine + Spermidine <=> 5'-Methylthioadenosine + Spermine (R02869, EC 2.5.1.22). Catalysed by spermine synthase: Dsim_GD12732 (Dsimw501_GD12732).
- Spermine => Spermidine. Spermine + Oxygen + H2O <=> Spermidine + 3-Aminopropanal + Hydrogen peroxide (R09076, EC 1.5.3.16). Catalysed by spermine oxidase: Dsim_GD18558 (Dsimw501_GD18558), Dsim_GD27560 (Dsimw501_GD27560).
- L-Glutamate 5-semialdehyde => L-Glutamate. L-Glutamate 5-semialdehyde + NAD+ + H2O <=> L-Glutamate + NADH + H+ (R00245, EC 1.2.1.88). Catalysed by 1-pyrroline-5-carboxylate dehydrogenase: Dsim_GD17558, Dsim_GD14474, Dsim_GD20905.
- (S)-1-Pyrroline-5-carboxylate => L-Glutamate. (S)-1-Pyrroline-5-carboxylate + NAD+ + 2 H2O <=> L-Glutamate + NADH + H+ (R00707, EC 1.2.1.88). Catalysed by 1-pyrroline-5-carboxylate dehydrogenase: Dsim_GD17558, Dsim_GD14474, Dsim_GD20905.
- L-Proline => Hydroxyproline. L-Proline + 2-Oxoglutarate + Oxygen <=> Hydroxyproline + Succinate + CO2 (R01252, EC 1.14.11.2). Catalysed by prolyl 4-hydroxylase: Dsim_GD23422 (Dsimw501_GD23422), Dsim_GD16913 (Dsimw501_GD16913), Dsim_GD16902 (Dsimw501_GD16902), Dsim_GD21390 (Dsimw501_GD21390), Dsim_GD18524 (Dsimw501_GD18524), Dsim_GD18523 (Dsimw501_GD18523), Dsim_GD21521 (Dsimw501_GD21521), Dsim_GD21523 (Dsimw501_GD21523), Dsim_GD17035 (Dsimw501_GD17035), Dsim_GD17024 (Dsimw501_GD17024), Dsim_GD17002 (Dsimw501_GD17002), Dsim_GD21524 (Dsimw501_GD21524), Dsim_GD16991 (Dsimw501_GD16991), Dsim_GD16980 (Dsimw501_GD16980), Dsim_GD21527 (Dsimw501_GD21527), Dsim_GD21535 (Dsimw501_GD21535), Dsim_GD21536 (Dsimw501_GD21536), Dsim_GD21537 (Dsimw501_GD21537), Dsim_GD12338 (Dsimw501_GD12338), Dsim_GD14756 (Dsimw501_GD14756), Dsim_GD14757 (Dsimw501_GD14757), Dsim_GD14758 (Dsimw501_GD14758).
- L-1-Pyrroline-3-hydroxy-5-carboxylate => Hydroxyproline. Hydroxyproline + NAD+ <=> L-1-Pyrroline-3-hydroxy-5-carboxylate + NADH + H+ (R03291, EC 1.5.1.2). Catalysed by pyrroline-5-carboxylate reductase: Dsim_GD19166, Dsim_GD19267.
- L-1-Pyrroline-3-hydroxy-5-carboxylate => Hydroxyproline. Hydroxyproline + NADP+ <=> L-1-Pyrroline-3-hydroxy-5-carboxylate + NADPH + H+ (R03293, EC 1.5.1.2). Catalysed by pyrroline-5-carboxylate reductase: Dsim_GD19166, Dsim_GD19267.
- L-4-Hydroxyglutamate semialdehyde => L-erythro-4-Hydroxyglutamate. L-erythro-4-Hydroxyglutamate + NADH + H+ <=> L-4-Hydroxyglutamate semialdehyde + NAD+ + H2O (R05051, EC 1.2.1.88). Catalysed by 1-pyrroline-5-carboxylate dehydrogenase: Dsim_GD17558, Dsim_GD14474, Dsim_GD20905.
- L-erythro-4-Hydroxyglutamate => (4R)-4-Hydroxy-2-oxoglutarate. L-erythro-4-Hydroxyglutamate + 2-Oxoglutarate <=> (4R)-4-Hydroxy-2-oxoglutarate + L-Glutamate (R05052, EC 2.6.1.1). Catalysed by aspartate aminotransferase, cytoplasmic: Dsim_GD11164 (Dsimw501_GD11164); aspartate aminotransferase, mitochondrial: Dsim_GD22881 (Dsimw501_GD22881).
- L-1-Pyrroline-3-hydroxy-5-carboxylate => L-erythro-4-Hydroxyglutamate. L-1-Pyrroline-3-hydroxy-5-carboxylate + NAD+ + 2 H2O <=> L-erythro-4-Hydroxyglutamate + NADH + H+ (R04444, EC 1.2.1.88). Catalysed by 1-pyrroline-5-carboxylate dehydrogenase: Dsim_GD17558, Dsim_GD14474, Dsim_GD20905.
- L-1-Pyrroline-3-hydroxy-5-carboxylate => L-erythro-4-Hydroxyglutamate. L-1-Pyrroline-3-hydroxy-5-carboxylate + NADP+ + 2 H2O <=> L-erythro-4-Hydroxyglutamate + NADPH + H+ (R04445, EC 1.2.1.88). Catalysed by 1-pyrroline-5-carboxylate dehydrogenase: Dsim_GD17558, Dsim_GD14474, Dsim_GD20905.
- D-Proline => 1-Pyrroline-2-carboxylate. D-Proline + Oxygen <=> 1-Pyrroline-2-carboxylate + Hydrogen peroxide (R02894, EC 1.4.3.3). Catalysed by D-amino-acid oxidase: Dsim_GD23432 (Dsimw501_GD23432).
- Peptide => L-Proline. Peptide + H2O <=> L-Proline + Peptide (R00135, EC 3.4.11.5). Catalysed by cytosol aminopeptidase: Dsim_GD11201 (Dsimw501_GD11201), Dsim_GD11203 (Dsimw501_GD11203), Dsim_GD10979 (Dsimw501_GD10979), Dsim_GD25742 (Dsimw501_GD25742), Dsim_GD14112 (Dsimw501_GD14112), Dsim_GD14113 (Dsimw501_GD14113), Dsim_GD14243 (Dsimw501_GD14243), Dsim_GD14244 (Dsimw501_GD14244).

Modules complete in this genome:
- Polyamine biosynthesis, arginine => ornithine => putrescine (M00134)
- Proline biosynthesis, glutamate => proline (M00015)
- Proline degradation, proline => glutamate (M00970)
- Proline metabolism (M00972)
